One subsystem of AGORA2 Bacillus massilioanorexius AP8, a genome-scale metabolic model of Bacillus massilioanorexius AP8, version 2.01: 10 reactions and 17 genes.

1. 5aizc decarboxylase, EC 4.1.1.21
   5-amino-1-(5-phospho-D-ribosyl)imidazole-4-carboxylate + H+ => 5-amino-1-(5-phospho-D-ribosyl)imidazole + CO2  (cytosol)
   Genes: (BN349_RS17920 and BN349_RS17915) or BN349_RS17915 or BN349_RS17920

2. allantoinase, EC 3.5.2.5
   Allantoin + H2O => allantoate + H+  (cytosol)
   Genes: BN349_RS08705

3. 5-Nucleotidase (IMP), EC 3.1.3.5, 3.1.3.99
   H2O + IMP => Inosine + phosphate  (cytosol)
   Genes: BN349_RS25005 or BN349_RS24950 or BN349_RS23140 or BN349_RS14925

4. Purine-Nucleoside Phosphorylase (Inosine), EC 2.4.2.1, 2.4.2.15
   Inosine + phosphate <=> Hypoxanthine + alpha-D-Ribose 1-phosphate  (cytosol)
   Genes: BN349_RS05645 or BN349_RS21885 or BN349_RS09740 or BN349_RS08410 or BN349_RS20460

5. Purine-Nucleoside Phosphorylase (Deoxyinosine), EC 2.4.2.1, 2.4.2.4
   Deoxyinosine + phosphate <=> 2-Deoxy-D-ribose 1-phosphate + Hypoxanthine  (cytosol)
   Genes: BN349_RS05645 or BN349_RS09740 or BN349_RS21885 or BN349_RS08410 or BN349_RS20460

6. Purine-Nucleoside Phosphorylase (Deoxyadenosine), EC 2.4.2.1
   2-deoxyadenosine + phosphate <=> 2-Deoxy-D-ribose 1-phosphate + Adenine  (cytosol)
   Genes: BN349_RS09740 or BN349_RS21885 or BN349_RS05645 or BN349_RS08410 or BN349_RS20460

7. Purine-Nucleoside Phosphorylase (Deoxyguanosine), EC 2.4.2.1, 2.4.2.4
   Deoxyguanosine + phosphate <=> 2-Deoxy-D-ribose 1-phosphate + Guanine  (cytosol)
   Genes: BN349_RS09740 or BN349_RS21885 or BN349_RS05645 or BN349_RS20460 or BN349_RS08410

8. Purine-Nucleoside Phosphorylase (Guanosine), EC 2.4.2.1, 2.4.2.15
   Guanosine + phosphate <=> Guanine + alpha-D-Ribose 1-phosphate  (cytosol)
   Genes: BN349_RS05645 or BN349_RS09740 or BN349_RS21885 or BN349_RS20460 or BN349_RS08410

9. Xanthine phosphoribosyltransferase, reversible, EC 2.4.2.22, 2.4.2.8
   Diphosphate + Xanthosine 5-phosphate <=> 5-Phospho-alpha-D-ribose 1-diphosphate + Xanthine  (cytosol)
   Genes: BN349_RS22095 or BN349_RS08925

10. Xanthine:NAD+ Oxidoreductase, EC 1.17.1.4
   H2O + NAD+ + Xanthine => H+ + NADH + Urate  (cytosol)
   Genes: BN349_RS21125 and BN349_RS21115 and BN349_RS21120

Genes: BN349_RS17920, BN349_RS17915, BN349_RS08705, BN349_RS25005, BN349_RS24950, BN349_RS23140, BN349_RS14925, BN349_RS09740, BN349_RS21885, BN349_RS05645, BN349_RS08410, BN349_RS20460, BN349_RS22095, BN349_RS08925, BN349_RS21125, BN349_RS21115, BN349_RS21120

Subsystem: Purine catabolism